Organism: Varanus komodoensis. Proteins placed by automatic annotation (unreviewed entries).

Member: glycine hydroxymethyltransferase (EC 2.1.2.1). Genes: SHMT2 (A0A8D2JBA7), SHMT1 (A0A8D2LWA6)
  (6R)-5,10-methylene-5,6,7,8-tetrahydrofolate + glycine + H2O = (6S)-5,6,7,8-tetrahydrofolate + L-serine [RHEA:15481]
Member: methylenetetrahydrofolate reductase (NADPH) (EC 1.5.1.53); methylenetetrahydrofolate reductase [NAD(P)H] (EC 1.5.1.20). Genes: ENSVKKG00000001182.1 (A0A8D2IZG6)
  (6S)-5-methyl-5,6,7,8-tetrahydrofolate + NADP(+) = (6R)-5,10-methylene-5,6,7,8-tetrahydrofolate + NADPH + H(+) [RHEA:19817]
Member: formate--tetrahydrofolate ligase (EC 6.3.4.3). Genes: ENSVKKG00000018202.1 (A0A8D2LXJ9)
  (6S)-5,6,7,8-tetrahydrofolate + formate + ATP = (6R)-10-formyltetrahydrofolate + ADP + phosphate [RHEA:20221]
Member: methenyltetrahydrofolate cyclohydrolase (EC 3.5.4.9); formate--tetrahydrofolate ligase (EC 6.3.4.3). Genes: MTHFD1 (A0A8D2IWI3)
  (6R)-5,10-methenyltetrahydrofolate + H2O = (6R)-10-formyltetrahydrofolate + H(+) [RHEA:23700]
  (6S)-5,6,7,8-tetrahydrofolate + formate + ATP = (6R)-10-formyltetrahydrofolate + ADP + phosphate [RHEA:20221]
Other members. Genes: ENSVKKG00000018202.1 (A0A8D2LVV1)

Pathway: tetrahydrofolate interconversion (one-carbon metabolism) in Varanus komodoensis.
